Tricarboxylic acid cycle in Acidihalobacter yilgarnensis

Class: Carbohydrate metabolism. Proteins placed by automatic annotation (unreviewed entries).

Sub-pathway: isocitrate from oxaloacetate
Step 1 of 2: citrate synthase (unknown stereospecificity) (EC 2.3.3.16); citrate (Si)-synthase (EC 2.3.3.1). Genes: BI364_10865 (A0A1D8IPQ3)
  oxaloacetate + acetyl-CoA + H2O = citrate + CoA + H(+) [RHEA:16845]
Step 2 of 2: aconitate hydratase (EC 4.2.1.3). Genes: BI364_09185 (A0A1D8INR9)
  citrate = D-threo-isocitrate [RHEA:10336]

Sub-pathway: succinate from succinyl-CoA (ligase route)
Step 1 of 1: succinate--CoA ligase (ADP-forming) (EC 6.2.1.5); succinate--CoA ligase (GDP-forming) (EC 6.2.1.4). Genes: sucC (BI364_14375, A0A1D8IR68), sucD (BI364_14370, A0A1D8IR71)
  succinate + ATP + CoA = succinyl-CoA + ADP + phosphate [RHEA:17661]
  GTP + succinate + CoA = succinyl-CoA + GDP + phosphate [RHEA:22120]

Sub-pathway: fumarate from succinate (eukaryal route)
Step 1 of 1: succinate dehydrogenase (EC 1.3.5.1). Genes: BI364_09340 (A0A1D8INZ4)
  a quinone + succinate = fumarate + a quinol [RHEA:40523]

Sub-pathway: (S)-malate from fumarate
Step 1 of 1: fumarate hydratase (EC 4.2.1.2). Genes: aspA (BI364_09245, A0A1D8INT0)
  (S)-malate = fumarate + H2O [RHEA:12460]

Not placed at a step:
Other members. Genes: BI364_09345 (A0A1D8ITB1)
